Lipoprotein biosynthesis (signal peptide cleavage) in Chroogloeocystis siderophila 5.2 s.c.1

Class: Protein modification. Proteins placed by automatic annotation (unreviewed entries).

Other members. Genes: lspA (NIES1031_17355, A0A1U7HJ34)
